Phosphatidylethanolamine biosynthesis in endosymbiont of Riftia pachyptila (vent Ph05)

Class: Phospholipid metabolism. Proteins placed by automatic annotation (unreviewed entries).

Sub-pathway: phosphatidylethanolamine from CDP-diacylglycerol
Step 2 of 2: phosphatidylserine decarboxylase (EC 4.1.1.65). Genes: psd (Rifp1Sym_gc00020, G2DHW1)
  a 1,2-diacyl-sn-glycero-3-phospho-L-serine + H(+) = a 1,2-diacyl-sn-glycero-3-phosphoethanolamine + CO2 [RHEA:20828]
